Organism: Ahrensia marina. Proteins placed by automatic annotation (unreviewed entries).

Member: lipid IVA 3-deoxy-D-manno-octulosonic acid transferase (EC 2.4.99.12). Genes: SU32_02140 (A0A0M9GPE8)
  lipid IVA (E. coli) + CMP-3-deoxy-beta-D-manno-octulosonate = alpha-Kdo-(2->6)-lipid IVA (E. coli) + CMP + H(+) [RHEA:28066]

Pathway: LPS core biosynthesis (bacterial outer membrane biogenesis) in Ahrensia marina.
